Phosphatidylinositol phosphate biosynthesis in Gordonia alkanivorans CGMCC 6845

Class: Phospholipid metabolism. Proteins placed by automatic annotation (unreviewed entries).

Member. Genes: V525_12750 (W9DIJ0)
  1,2-di-(9Z-octadecenoyl)-sn-glycero-3-cytidine-5'-diphosphate + 1D-myo-inositol 3-phosphate = 1,2-di-(9Z-octadecenoyl)-sn-glycero-3-phospho-(1D-myo-inositol-3-phosphate) + CMP + H(+) [RHEA:61216]
  a CDP-1,2-diacyl-sn-glycerol + 1D-myo-inositol 3-phosphate = a 1,2-diacyl-sn-glycero-3-phospho-(1D-myo-inositol-3-phosphate) + CMP + H(+) [RHEA:60504]
